Organism: Homo sapiens

Predicted complexes listed under this subunit:
CXCL5, [this subunit] [hu.MAP3]
[this subunit], ZNF440 [hu.MAP3]

Subunit: FBLN2